EMBL GEMs Novosphingobium barchaimii LL02: Cysteine Metabolism
Organism: Novosphingobium barchaimii LL02
13 reactions and 23 genes.
The model file names no subsystems; reactions are grouped by the subsystem or pathway that their identifiers have in BiGG, VMH, KEGG or MetaCyc, so a group may be only a fragment of its pathway.

reaction | equation | compartment | EC | gene rule | PMID
AMPTASECG: Alanyl aminopeptidase (cys-gly) | Cys-Gly + H2O -> L-Cysteine + Glycine | cytosol | 3.4.13.18 | WP_059149808.1 or WP_059149823.1 or WP_059150309.1 or WP_059151923.1 or WP_059152168.1 | -
AHSERL4: Cysteine synthase  Thiosulfate | O-Acetyl-L-serine + Reduced thioredoxin + Thiosulfate <-> Acetate + L-Cysteine + H+ + Sulfite + Oxidized thioredoxin | cytosol | 2.5.1.47, 2.5.1.49, 4.2.99.8 | WP_059150223.1 | -
CYSDS: Cysteine Desulfhydrase | L-Cysteine + H2O -> Hydrogen sulfide + Ammonium + Pyruvate | cytosol | 4.4.1.8 | WP_059153468.1 | -
CYSS: Cysteine synthase | O-Acetyl-L-serine + Hydrogen sulfide -> Acetate + L-Cysteine + H+ | cytosol | 2.5.1.65 | WP_059150223.1 or WP_059151653.1 | -
CYSDSF: Cysteine desulfurase | L-Cysteine -> L-Alanine + Sulfur | cytosol | - | WP_059150309.1 | -
CYSS_2: Cysteine synthase | O-Acetyl-L-serine + Hydrogen sulfide -> Acetate + L-Cysteine | cytosol | 2.5.1.47, 2.5.1.65 | WP_059150223.1 | -
SADT2: Sulfate adenyltransferase | ATP + GTP + H2O + Sulfate -> Adenosine 5'-phosphosulfate + GDP + Phosphate + Diphosphate | cytosol | 2.7.7.4 | WP_043971114.1 or (WP_059150382.1 and WP_059152021.1) | -
ADSK: Adenylyl-sulfate kinase | Adenosine 5'-phosphosulfate + ATP -> ADP + H+ + 3'-Phosphoadenylyl sulfate | cytosol | 2.7.1.25 | WP_082699989.1 | -
PAPSR: Phosphoadenylyl-sulfate reductase (thioredoxin) | 3'-Phosphoadenylyl sulfate + Reduced thioredoxin -> 2 H+ + Adenosine 3',5'-bisphosphate + Sulfite + Oxidized thioredoxin | cytosol | 1.8.4.8 | WP_059149854.1 or WP_059152225.1 or WP_059153461.1 | -
BPNT: 3',5'-bisphosphate nucleotidase | H2O + Adenosine 3',5'-bisphosphate -> AMP + Phosphate | cytosol | 3.1.3.7 | WP_059149633.1 or WP_059150380.1 or WP_059152818.1 | -
PAPSR2: Phosphoadenylyl-sulfate reductase (glutaredoxin) | Glutaredoxin (reduced) + 3'-Phosphoadenylyl sulfate -> Glutaredoxin (oxidized) + 2 H+ + Adenosine 3',5'-bisphosphate + Sulfite | cytosol | 1.8.4.8 | WP_059150084.1 or WP_059152438.1 | -
SERAT: Serine O-acetyltransferase | Acetyl-CoA + L-Serine <-> O-Acetyl-L-serine + CoA | cytosol | 2.3.1.30 | WP_059149828.1 or WP_059152532.1 | -
SLCYSS: O-acetyl-L-serine sulfhydrylase | O-Acetyl-L-serine + Thiosulfate -> Acetate + S-Sulfo-L-cysteine | cytosol | 2.5.1.47 | WP_059150223.1 or WP_059152270.1 | -